Alanine, aspartate and glutamate metabolism - Paenibacillus hunanensis
KEGG pathway phk00250
Organism: Paenibacillus hunanensis (Prokaryotes > Bacteria > Bacilli > Paenibacillus)
Derived from the reference map by orthology, which does not show that the pathway is active here.
Class: Metabolism > Amino acid metabolism

[Reactions]
- L-Glutamate <=> Ammonia + 2-Oxoglutarate. L-Glutamate + NADP+ + H2O <=> 2-Oxoglutarate + Ammonia + NADPH + H+ (R00248, EC 1.4.1.13). Catalysed by glutamate synthase (NADPH) large chain: gltB (SK066_17690); glutamate synthase (NADPH) small chain: SK066_10645, SK066_20590.
- L-Glutamine + 2-Oxoglutarate => L-Glutamate. 2 L-Glutamate + NADP+ <=> L-Glutamine + 2-Oxoglutarate + NADPH + H+ (R00114, EC 1.4.1.13). Catalysed by glutamate synthase (NADPH) large chain: gltB; glutamate synthase (NADPH) small chain: SK066_10645, SK066_20590.
- L-Glutamate => L-Glutamine. ATP + L-Glutamate + Ammonia <=> ADP + Orthophosphate + L-Glutamine (R00253, EC 6.3.1.2). Catalysed by glutamine synthetase: glnA (SK066_10465), glnA (SK066_16480).
- L-Glutamine => Ammonia + L-Glutamate. L-Glutamine + H2O <=> L-Glutamate + Ammonia (R00256, EC 3.5.1.2, 6.3.5.5). Catalysed by glutaminase: glsA (SK066_02935); carbamoyl-phosphate synthase large subunit: carB (SK066_07935); carbamoyl-phosphate synthase small subunit: carA (SK066_07930); phosphoribosylformylglycinamidine synthase subunit PurQ / glutaminase: purQ (SK066_03955).
- L-Glutamine => Carbamoyl phosphate. 2 ATP + L-Glutamine + HCO3- + H2O <=> 2 ADP + Orthophosphate + L-Glutamate + Carbamoyl phosphate (R00575, EC 6.3.5.5). Catalysed by carbamoyl-phosphate synthase large subunit: carB; carbamoyl-phosphate synthase small subunit: carA.
- 2-Oxoglutaramate => 2-Oxoglutarate. 2-Oxoglutaramate + H2O <=> 2-Oxoglutarate + Ammonia (R00269, EC 3.5.1.3). Catalysed by omega-amidase: SK066_09645.
- L-Glutamine => D-Glucosamine 6-phosphate. L-Glutamine + D-Fructose 6-phosphate <=> L-Glutamate + D-Glucosamine 6-phosphate (R00768, EC 2.6.1.16). Catalysed by glutamine---fructose-6-phosphate transaminase (isomerizing): glmS (SK066_20040).
- L-Glutamine => 5-Phosphoribosylamine. 5-Phosphoribosylamine + Diphosphate + L-Glutamate <=> L-Glutamine + 5-Phospho-alpha-D-ribose 1-diphosphate + H2O (R01072, EC 2.4.2.14). Catalysed by amidophosphoribosyltransferase: purF (SK066_03965).
- (S)-1-Pyrroline-5-carboxylate <=> L-Glutamate. (S)-1-Pyrroline-5-carboxylate + NAD+ + 2 H2O <=> L-Glutamate + NADH + H+ (R00707, EC 1.2.1.88). Catalysed by 1-pyrroline-5-carboxylate dehydrogenase: pruA (SK066_18240).
- (S)-1-Pyrroline-5-carboxylate <=> L-Glutamate. (S)-1-Pyrroline-5-carboxylate + NADP+ + 2 H2O <=> L-Glutamate + NADPH + H+ (R00708, EC 1.2.1.88). Catalysed by 1-pyrroline-5-carboxylate dehydrogenase: pruA.
- Pyruvate => L-Alanine. L-Alanine + NAD+ + H2O <=> Pyruvate + Ammonia + NADH + H+ (R00396, EC 1.4.1.1). Catalysed by alanine dehydrogenase: ald (SK066_05315).
- 2-Oxosuccinamate => Oxaloacetate. 2-Oxosuccinamate + H2O <=> Oxaloacetate + Ammonia (R00348, EC 3.5.1.3). Catalysed by omega-amidase: SK066_09645.
- L-Aspartate => Oxaloacetate. L-Aspartate + H2O + Oxygen <=> Oxaloacetate + Ammonia + Hydrogen peroxide (R00357, EC 1.4.3.16). Catalysed by L-aspartate oxidase: nadB (SK066_00255).
- L-Asparagine => L-Aspartate. L-Asparagine + H2O <=> L-Aspartate + Ammonia (R00485, EC 3.5.1.1). Catalysed by L-asparaginase: SK066_22175, SK066_22465.
- L-Aspartate => Fumarate. L-Aspartate <=> Fumarate + Ammonia (R00490, EC 4.3.1.1). Catalysed by aspartate ammonia-lyase: aspA (SK066_06905).
- L-Aspartate <=> L-Asparagine. ATP + L-Aspartate + L-Glutamine + H2O <=> AMP + Diphosphate + L-Asparagine + L-Glutamate (R00578, EC 6.3.5.4). Catalysed by asparagine synthase (glutamine-hydrolysing): SK066_18825.
- L-Aspartate => N6-(1,2-Dicarboxyethyl)-AMP. GTP + IMP + L-Aspartate <=> GDP + Orthophosphate + N6-(1,2-Dicarboxyethyl)-AMP (R01135, EC 6.3.4.4). Catalysed by adenylosuccinate synthase: SK066_22990.
- N6-(1,2-Dicarboxyethyl)-AMP => Fumarate. N6-(1,2-Dicarboxyethyl)-AMP <=> Fumarate + AMP (R01083, EC 4.3.2.2). Catalysed by adenylosuccinate lyase: purB (SK066_03940).
- L-Aspartate => N-Carbamoyl-L-aspartate. Carbamoyl phosphate + L-Aspartate <=> Orthophosphate + N-Carbamoyl-L-aspartate (R01397, EC 2.1.3.2). Catalysed by aspartate carbamoyltransferase catalytic subunit: SK066_07920.
- L-Aspartate => N-(L-Arginino)succinate. ATP + L-Citrulline + L-Aspartate <=> AMP + Diphosphate + N-(L-Arginino)succinate (R01954, EC 6.3.4.5). Catalysed by argininosuccinate synthase: SK066_03570.
- N-(L-Arginino)succinate => Fumarate. N-(L-Arginino)succinate <=> Fumarate + L-Arginine (R01086, EC 4.3.2.1). Catalysed by argininosuccinate lyase: argH (SK066_03575).
